Pathway: Fluorobenzoate degradation - Xanthomonas sontii
KEGG pathway xso00364
Organism: Xanthomonas sontii (Prokaryotes > Bacteria > other Gammaproteobacteria > Xanthomonas)
Projected from a reference pathway through KEGG orthologs, so not all of it need apply to this organism.
Only part of this genome's gene assignments is listed here.
Class: Metabolism > Xenobiotics biodegradation and metabolism

[Reactions]
  2-Fluorobenzoate => 2-Fluorocyclohexadiene-cis,cis-1,2-diol-1-carboxylate. 2-Fluorobenzoate + NADH + H+ + Oxygen <=> 2-Fluorocyclohexadiene-cis,cis-1,2-diol-1-carboxylate + NAD+ (R08100, EC 1.14.12.10). Catalysed by benzoate/toluate 1,2-dioxygenase subunit beta: benB (RAB70_00665); benzoate/toluate 1,2-dioxygenase reductase component: benC (RAB70_00660).
  2-Fluorobenzoate => 6-Fluorocyclohexadiene-cis,cis-1,2-diol-1-carboxylate. 2-Fluorobenzoate + NADH + H+ + Oxygen <=> 6-Fluorocyclohexadiene-cis,cis-1,2-diol-1-carboxylate + NAD+ (R08101, EC 1.14.12.10). Catalysed by benzoate/toluate 1,2-dioxygenase subunit beta: benB; benzoate/toluate 1,2-dioxygenase reductase component: benC.
  3-Fluorocatechol => 2-Fluoro-cis,cis-muconate. 3-Fluorocatechol + Oxygen <=> 2-Fluoro-cis,cis-muconate (R08114, EC 1.13.11.1). Catalysed by catechol 1,2-dioxygenase: catA (RAB70_00675).
  4-Fluorocatechol => 3-Fluoro-cis,cis-muconate. 4-Fluorocatechol + Oxygen <=> 3-Fluoro-cis,cis-muconate (R08115, EC 1.13.11.1). Catalysed by catechol 1,2-dioxygenase: catA.
  3-Fluorobenzoate => 3-Fluorocyclohexadiene-cis,cis-1,2-diol-1-carboxylate. 3-Fluorobenzoate + NADH + Oxygen + H+ <=> 3-Fluorocyclohexadiene-cis,cis-1,2-diol-1-carboxylate + NAD+ (R08108, EC 1.14.12.10). Catalysed by benzoate/toluate 1,2-dioxygenase subunit beta: benB; benzoate/toluate 1,2-dioxygenase reductase component: benC.
  3-Fluorobenzoate => 5-Fluorocyclohexadiene-cis,cis-1,2-diol-1-carboxylate. 3-Fluorobenzoate + NADH + H+ + Oxygen <=> 5-Fluorocyclohexadiene-cis,cis-1,2-diol-1-carboxylate + NAD+ (R08109, EC 1.14.12.10). Catalysed by benzoate/toluate 1,2-dioxygenase subunit beta: benB; benzoate/toluate 1,2-dioxygenase reductase component: benC.
  4-Fluorobenzoate => 4-Fluorocyclohexadiene-cis,cis-1,2-diol-1-carboxylate. 4-Fluorobenzoate + NADH + H+ + Oxygen <=> 4-Fluorocyclohexadiene-cis,cis-1,2-diol-1-carboxylate + NAD+ (R08110, EC 1.14.12.10). Catalysed by benzoate/toluate 1,2-dioxygenase subunit beta: benB; benzoate/toluate 1,2-dioxygenase reductase component: benC.
